Glycosylphosphatidylinositol-anchor biosynthesis in Leucocoprinus leucothites

Class: Glycolipid biosynthesis. Proteins placed by automatic annotation (unreviewed entries).

Other members. Genes: D9756_008314 (A0A8H5CZZ5), D9756_008612 (A0A8H5CZZ9), D9756_008592 (A0A8H5D1W1), D9756_010339 (A0A8H5FSS3), D9756_009050 (A0A8H5FUA2), D9756_008965 (A0A8H5FUJ4), D9756_007646 (A0A8H5FWN1), D9756_007390 (A0A8H5FWZ3), D9756_003778 (A0A8H5G0F1), D9756_006513 (A0A8H5G1T9), D9756_006422 (A0A8H5G226), D9756_003563 (A0A8H5G6H7), D9756_000076 (A0A8H5GEG0), D9756_006721 (A0A8H5LGH0), D9756_001490 (A0A8H5LHW7)
